Dioxin degradation in Brucella canis (strain ATCC 23365 / NCTC 10854)
Subsystem of Path2Models BMID000000140797, a genome-scale metabolic model of Brucella canis (strain ATCC 23365 / NCTC 10854). It holds 12 reactions and 14 genes.
The model assigns no subsystems; reactions are grouped by the KEGG pathway of their KEGG reaction, so a group may be only a fragment of its pathway. Arrows are two-way because the pipeline did not curate directions.

- H(+) + (3E)-2-oxohex-3-enedioate <=> CO(2) + 2-Hydroxy-2,4-pentadienoate in the intracellular. 4-Oxalocrotonate carboxy-lyase (EC 4.1.1.77), encoded by MetaCyc_GJ7I_3382_MONOMER.
- H2O + 2-Hydroxy-6-oxo-(2'-aminophenyl)-hexa-2,4-dienoate <=> H(+) + anthranilate + 2-Hydroxy-2,4-pentadienoate in the intracellular. 2-hydroxy-6-oxo-(2'-aminophenyl)-hexa-2,4-dienoate benzoylhydrolase (EC 3.7.1.-, 3.7.1.13), no gene assigned.
- 2 H(+) + NADH(2-) + salicylate + dioxygen <=> CO(2) + catechol + H2O + NAD(+) in the intracellular. salicylate,NADH:oxygen oxidoreductase (1-hydroxylating, decarboxylating) (EC 1.14.13.1), encoded by BCAN_RS03460 [BCAN_A0761] or MetaCyc_GJ7I_753_MONOMER.
- H(+) + NADH(2-) + biphenyl + dioxygen <=> (1S,2R)-3-phenylcyclohexa-3,5-diene-1,2-diol + NAD(+) in the intracellular. biphenyl,NADH2:oxygen oxidoreductase (2,3-hydroxylating) (EC 1.14.12.18), encoded by BCAN_RS13475 [BCAN_B0736] or MetaCyc_GJ7I_1479_MONOMER.
- H(+) + biphenyl + dioxygen + NADPH <=> (1S,2R)-3-phenylcyclohexa-3,5-diene-1,2-diol + NADP(+) in the intracellular. biphenyl,NADH:oxygen oxidoreductase (2,3-hydroxylating) (EC 1.14.12.18), encoded by BCAN_RS13475 [BCAN_B0736].
- H(+) + NADH(2-) + biphenyl-2,3-diol <=> (1S,2R)-3-phenylcyclohexa-3,5-diene-1,2-diol + NAD(+) in the intracellular. cis-3-phenylcyclohexa-3,5-diene-1,2-diol:NAD+ oxidoreductase (EC 1.3.1.56), no gene assigned.
- H(+) + NADH(2-) + dioxygen + 4-chlorobiphenyl <=> (1S,2R)-3-(4-chlorophenyl)cyclohexa-3,5-diene-1,2-diol + NAD(+) in the intracellular. biphenyl,NADH:oxygen oxidoreductase (2,3-hydroxylating) (EC 1.14.12.18), encoded by BCAN_RS13475 [BCAN_B0736].
- H(+) + dioxygen + NADPH + 4-chlorobiphenyl <=> NADP(+) + (1S,2R)-3-(4-chlorophenyl)cyclohexa-3,5-diene-1,2-diol in the intracellular. R05262 (EC 1.14.12.18), encoded by BCAN_RS13475 [BCAN_B0736].
- H(+) + 9H-carbazole + dioxygen + NADPH <=> 2'-aminobiphenyl-2,3-diol + NADP(+) in the intracellular. 9H-carbazole,NADPH:oxygen oxidoreductase (2,3-hydroxylating) (EC 1.14.12.22), no gene assigned.
- H(+) + 2-Hydroxy-6-oxo-(2'-aminophenyl)-hexa-2,4-dienoate <=> 2'-aminobiphenyl-2,3-diol + dioxygen in the intracellular. R05415 (EC 1.13.11.-, 1.13.11.39), encoded by MetaCyc_GJ7I_852_MONOMER.
- H(+) + 2,6-Dioxo-6-phenylhexa-3-enoate <=> biphenyl-2,3-diol + dioxygen in the intracellular. Biphenyl-2,3-diol:oxygen 1,2-oxidoreductase (decyclizing) (EC 1.13.11.39), encoded by MetaCyc_GJ7I_852_MONOMER.
- H(+) + NADH(2-) + acetyl-CoA(4-) <=> CoA + acetaldehyde + NAD(+) in the intracellular. acetaldehyde:NAD+ oxidoreductase (CoA-acetylating) (EC 1.2.1.10), encoded by MetaCyc_GJ7I_2875_MONOMER or MetaCyc_GJ7I_3120_MONOMER or MetaCyc_GJ7I_3227_MONOMER or MetaCyc_GJ7I_3292_MONOMER or MetaCyc_GJ7I_3378_MONOMER or MetaCyc_GJ7I_3396_MONOMER or MetaCyc_GJ7I_211_MONOMER or MetaCyc_GJ7I_2072_MONOMER.